Lipoate biosynthesis in Agrobacterium fabrum C58

Genome GCF_000092025.1 (Alphaproteobacteria); 2 of 3 orthologous groups present.

- LipA, Lipoate synthase (COG0320; EC 2.8.1.8): ATU_RS07080 (WP_010971620.1, 323 aa)
- LipB, Lipoate-protein ligase B (COG0321; EC 2.3.1.181): ATU_RS07670 (WP_035258843.1, 243 aa)
Not found in this genome: LplA (COG0095)
